Target: A6ITH7
Organism: Rattus norvegicus (translated from human by orthology)
Identifier: A6ITH7

Regulation collected from pathway and interaction resources:
A0A0G2JSI8 regulates transcription of A6ITH7 [HTRIdb; PMID 20610535]
Binding partners, no direction known: A6K033 [HINT, SPIKE; PMID 28763789, 19690564]; Appbp2 [HPRD, HuRI, IntAct, SPIKE; PMID 16189514, 19060904, 32296183, 17145710]; Ube2d1 [HINT, Lit-BM-17, SPIKE; PMID 21597459, 26018823, 28763789, 31929179, 19690564]; Ube2d2 [BioGRID, HINT, Lit-BM-17, SPIKE; PMID 19407830, 18213395, 28763789, 31929179, 35048531, 19690564]; Ube2d3 [HINT, Lit-BM-17, SPIKE; PMID 21597459, 28763789, 31929179, 19690564]